MapMan bin: RNA processing > mRNA sequestration > mRNA-binding regulatory factor (UBP1)
Species: Calamus simplicifolius
Database: MapMan bin assignment (PLAZA 5.0)
Identifier: 16.8.3
Parent bin: RNA processing > mRNA sequestration

Genes assigned to this bin (3):
- CALSI_Maker00030110
- CALSI_Maker00048419
- CALSI_Maker00039564
